Chromatin organisation > post-translational histone modification > histone phosphorylation > protein kinase (MLK)
Elaeis guineensis, MapMan bin assignment (PLAZA 5.0)

Identifier: 12.3.5.2
Parent bin: Chromatin organisation > post-translational histone modification > histone phosphorylation

Genes assigned to this bin (7):
- p5.00_sc00001_p0149
- p5.00_sc00036_p0102
- p5.00_sc00059_p0047
- p5.00_sc00133_p0055
- p5.00_sc00135_p0010
- p5.00_sc00310_p0021
- p5.00_sc00777_p0001
